AGORA2 Aneurinibacillus aneurinilyticus ATCC 12856: Pyruvate metabolism
Organism: Aneurinibacillus aneurinilyticus ATCC 12856
18 reactions and 29 genes.

- Aminoacetaldehyde + H2O + NAD+ <=> Glycine + 2 H+ + NADH in the cytosol. aldehyde dehydrogenase (aminoacetaldehyde, nad[c]) (EC 1.2.1.3), encoded by g.216026.CDS.4824 or g.216026.CDS.4960 or g.216026.CDS.623 or g.216026.CDS.4695 or g.216026.CDS.719 or g.216026.CDS.1229 or g.216026.CDS.4644 or g.216026.CDS.2863 or g.216026.CDS.1643.
- CO2 + NADH + Succinyl-CoA => 2-Oxoglutarate + CoA + NAD+ in the cytosol. 2-Oxogluterate synthase (EC 1.2.4.2, 1.8.1.4, 2.3.1.61), encoded by g.216026.CDS.2878 or g.216026.CDS.2261.
- D-Glyceraldehyde + H+ + NADH <=> Glycerol + NAD+ in the cytosol. alcohol dehydrogenase (glycerol) (EC 1.1.1.1), encoded by g.216026.CDS.3472 or g.216026.CDS.3527 or g.216026.CDS.5582.
- butanol + NAD+ <=> Butanal + H+ + NADH in the cytosol. alcohol dehydrogenase (butanol) (EC 1.1.1.-), encoded by g.216026.CDS.5138 and unknown gene.
- L-lactate => Acetaldehyde + Formate in the cytosol. S lactate acetaldehyde lyase formate forming, encoded by g.216026.CDS.3132.
- Acetaldehyde + CoA + NAD+ <=> Acetyl-CoA + H+ + NADH in the cytosol. acetaldehyde dehydrogenase (acetylating) (EC 1.2.1.10), encoded by g.216026.CDS.5582.
- Acetyl-CoA + Carboxybiotin-carboxyl-carrier protein => Holocarboxylase (biotin covalent bound to Lys residue of apoC) + Malonyl-CoA in the cytosol. Acetyl-CoA:carbon-dioxide ligase (ADP-forming) (EC 6.4.1.2), encoded by (g.216026.CDS.3846 or g.216026.CDS.4877) and (g.216026.CDS.3999 or g.216026.CDS.4877).
- Acetyl-CoA + CO2 + Reduced ferredoxin <=> CoA + Oxidized ferredoxin + H+ + Pyruvate in the cytosol. Pyruvate-flavodoxin oxidoreductase (EC 1.2.7.-) (EC 1.2.7.1), encoded by g.216026.CDS.1016 or g.216026.CDS.1814 or g.216026.CDS.1814 or g.216026.CDS.1016.
- D-lactate + NAD+ <=> H+ + NADH + Pyruvate in the cytosol. D-Lactate Dehydrogenase (EC 1.1.1.28), no gene assigned.
- H2O + Pyruvate + Ubiquinone-8 => Acetate + CO2 + Ubiquinol-8 in the cytosol. pyruvate oxidase (EC 1.2.2.2), encoded by g.216026.CDS.740.
- Acetate + ATP <=> Acetyl phosphate + ADP in the cytosol. acetate kinase (EC 2.7.2.1), encoded by g.216026.CDS.1031.
- 2 Ferricytochrome c + L-lactate => 2 Ferrocytochrome C + 2 H+ + Pyruvate in the cytosol. L-Lactate dehydrogenase, irreversible, encoded by g.216026.CDS.3787.
- L-lactate + Ubiquinone-8 => Pyruvate + Ubiquinol-8 in the cytosol. L-Lactate dehydrogenase (ubiquinone) (EC 1.1.2.3), encoded by g.216026.CDS.3787.
- L-lactate + Menaquinone 8 => Menaquinol 8 + Pyruvate in the cytosol. L-Lactate dehydrogenase (menaquinone) (EC 1.1.2.3), encoded by g.216026.CDS.3787.
- L-malate + NADP+ => CO2 + NADPH + Pyruvate in the cytosol. Malic Enzyme (NADP) (EC 1.1.1.40), encoded by g.216026.CDS.3011 or g.216026.CDS.3618.
- Dihydroxyacetone phosphate => methylglyoxal + phosphate in the cytosol. Methylglyoxal Synthase (EC 4.2.3.3), encoded by g.216026.CDS.3343.
- Reduced glutathione + methylglyoxal => (R)-S-lactoylglutathionate(1-) in the cytosol. Lactoylglutathione Lyase (EC 4.4.1.5), encoded by g.216026.CDS.2305.
- H2O + (R)-S-lactoylglutathionate(1-) => Reduced glutathione + H+ + D-lactate in the cytosol. Hydroxyacylglutathione Hydrolase (EC 3.1.2.6), encoded by g.216026.CDS.4397.

Genes: g.216026.CDS.4824, g.216026.CDS.4960, g.216026.CDS.623, g.216026.CDS.4695, g.216026.CDS.719, g.216026.CDS.1229, g.216026.CDS.4644, g.216026.CDS.2863, g.216026.CDS.1643, g.216026.CDS.5582, g.216026.CDS.3846, g.216026.CDS.4877, g.216026.CDS.3999, g.216026.CDS.1031, g.216026.CDS.2878, g.216026.CDS.2261, g.216026.CDS.3472, g.216026.CDS.3527, g.216026.CDS.5138, g.216026.CDS.4397, g.216026.CDS.3132, g.216026.CDS.2305, g.216026.CDS.3787, g.216026.CDS.3011, g.216026.CDS.3618, g.216026.CDS.3343, g.216026.CDS.1016, g.216026.CDS.1814, g.216026.CDS.740